S-adenosyl-L-methionine biosynthesis in Microbacterium hatanonis

Class: Amino-acid biosynthesis. Proteins placed by automatic annotation (unreviewed entries).

Sub-pathway: S-adenosyl-L-methionine from L-methionine
Step 1 of 1: methionine adenosyltransferase (EC 2.5.1.6). Genes: metK (FVP77_06005, A0A5C8I4J4)
  L-methionine + ATP + H2O = S-adenosyl-L-methionine + phosphate + diphosphate [RHEA:21080]
